Organism: Arabidopsis lyrata
Source: PlantRegMap
Method: promoter scan with the factor's binding motif, no further support

Genes with the motif in their promoter (839):
355656, 917571, 939278, 891202, 495613, 919976, 935481, 907330, 474200, 478885, 334016, 473796, 903960, 905355, 488377, 906020, 931130, 494314, 929417, 940424, 338628, 940349, 916100, 317898, 921440,
949184, 896359, 898751, 944897, 889852, 343684, 898854, 951805, 335387, 326110, 471689, 333169, 932431, 891374, 480767, 926787, 933809, 932406, 931791, 930281, 898752, 487353, 488668, 483255, 926926,
895581, 478210, 488835, 486972, 475935, 490817, 344960, 933831, 331355, 944744, 494129, 482660, 939282, 488786, 950400, 939716, 320059, 317222, 489695, 952616, 481209, 912289, 485679, 898505, 921650,
947386, 915708, 895325, 338342, 486585, 474227, 492339, 921998, 918883, 922306, 905285, 914024, 950084, 896947, 357627, 349233, 323014, 939954, 892456, 949561, 490565, 485791, 323061, 475018, 480743,
482026, 897252, 918920, 489940, 317232, 942806, 931965, 922152, 348672, 894200, 922509, 490643, 890006, 893541, 900456, 905626, 907601, 947874, 948899, 484285, 948060, 354789, 342182, 916101, 889850,
937418, 345760, 921649, 905663, 489131, 947786, 494086, 495081, 485277, 919661, 490498, 947071, 337888, 484825, 923365, 940438, 346083, 343234, 941288, 903601, 915422, 488385, 915341, 936762, 497170,
473866, 915119, 891235, 942676, 936661, 357513, 915018, 479117, 470477, 939265, 476148, 470488, 943004, 932215, 949173, 942571, 948502, 946999, 337670, 356853, 321223, 926585, 474209, 949105, 924281,
483244, 357183, 323077, 887358, 939229, 897338, 487310, 921837, 912062, 472352, 950538, 923105, 488807, 322562, 919501, 483165, 471467, 906322, 334364, 930435, 333079, 492908, 487420, 333566, 491802,
931957, 925915, 934420, 913423, 935557, 324861, 356632, 348033, 924089, 472225, 484524, 939867, 497404, 897462, 319606, 492902, 926904, 471266, 470139, 905580, 324871, 939349, 951178, 473330, 471022,
485693, 338284, 939202, 933030, 921359, 488808, 476559, 907919, 952360, 934823, 474085, 900120, 921768, 493643, 899060, 933887, 493178, 914754, 348240, 933470, 495077, 930217, 492872, 920137, 902192,
495215, 480402, 343665, 472637, 909682, 471032, 483148, 925113, 944962, 899849, 342312, 929589, 952007, 320281, 486870, 470872, 492734, 925053, 924414, 479878, 491722, 926301, 490642, 951982, 942918,
905755, 494919, 943337, 948107, 476958, 478362, 354934, 924422, 337336, 922192, 941786, 478722, 477488, 940863, 930908, 926438, 490984, 323063, 323016, 892227, 475591, 931249, 479477, 943848, 907077,
941803, 930483, 338015, 899850, 473331, 906745, 906687, 939882, 494555, 897345, 929929, 894432, 913806, 896937, 472311, 343582, 927253, 340192, 894442, 473700, 895812, 897229, 493892, 941021, 329351,
332615, 887400, 943339, 481262, 915934, 933555, 315892, 892255, 493628, 935996, 911955, 336232, 473938, 319184, 942782, 946604, 485304, 475292, 905056, 472780, 323113, 900198, 911261, 943209, 904328,
940457, 930808, 950057, 928875, 937952, 359003, 322083, 492496, 946644, 487214, 485226, 896356, 919230, 327303, 897008, 472736, 483226, 898595, 353449, 337885, 485810, 336203, 332429, 920122, 495600,
472779, 332371, 893671, 943016, 891304, 323529, 477176, 949983, 490077, 488115, 949233, 921835, 927998, 905388, 919695, 907481, 470881, 930713, 486449, 900440, 477001, 920119, 891726, 896399, 897276,
486110, 322924, 471237, 947904, 495214, 928422, 951776, 895453, 325322, 347758, 952312, 488408, 480470, 934391, 471384, 920128, 479541, 917562, 900570, 933190, 924583, 937043, 470386, 342623, 897344,
906319, 474272, 474955, 338919, 941784, 950301, 894371, 340534, 925239, 950326, 934750, 493692, 899193, 943335, 474855, 944838, 912705, 474043, 496067, 321537, 935947, 916607, 933778, 477435, 919100,
952164, 889849, 890389, 920884, 478575, 492269, 932931, 494659, 930722, 931079, 351455, 895489, 941495, 484606, 485602, 933102, 474631, 913798, 916571, 328146, 923038, 484574, 474352, 902239, 316562,
891366, 897453, 336753, 474841, 933830, 944105, 889195, 475586, 938330, 482168, 935949, 330553, 929977, 951606, 487648, 894802, 934018, 949064, 478525, 934079, 931706, 923674, 910348, 493620, 943525,
913997, 344161, 947866, 489455, 933377, 947434, 905617, 486663, 471935, 479996, 923459, 487211, 472312, 936381, 470600, 890173, 323370, 895565, 933399, 929476, 337025, 496032, 922470, 331078, 471586,
945942, 487465, 949194, 928781, 948943, 896697, 355126, 950712, 485095, 923245, 324175, 485568, 939857, 478723, 942757, 944345, 471086, 928954, 912766, 895328, 897270, 320998, 919838, 491276, 472905,
937235, 356451, 937371, 937728, 929659, 949811, 474659, 495082, 478785, 476957, 485448, 330505, 947990, 947013, 352229, 323041, 495927, 476051, 479538, 921435, 475127, 358316, 484223, 353788, 351538,
936276, 891547, 930314, 891115, 940793, 938492, 351825, 488581, 496270, 474640, 898522, 470494, 495628, 472005, 891747, 484863, 915603, 890115, 491939, 890951, 945917, 927060, 489456, 484379, 934439,
492888, 907929, 952505, 352267, 919851, 347836, 936963, 319804, 484989, 337334, 346283, 357728, 491840, 927239, 944321, 472615, 949615, 937040, 480397, 924652, 924796, 359033, 930450, 474192, 495225,
330612, 922951, 946489, 494684, 910974, 932623, 933813, 493381, 480913, 491128, 935972, 943019, 897183, 897887, 932624, 944635, 477875, 945805, 483279, 340150, 472010, 894730, 495732, 487159, 895109,
935423, 477613, 494857, 952400, 320698, 948102, 939663, 339683, 490401, 911060, 912893, 946820, 333335, 907445, 926242, 899919, 935024, 475030, 923450, 929248, 925746, 933860, 939077, 909036, 921997,
476975, 490201, 938818, 334563, 487140, 475417, 494346, 930559, 933306, 948067, 949822, 912079, 909881, 903118, 897258, 894054, 917019, 950363, 899762, 470979, 930567, 897043, 481550, 932456, 936968,
944631, 943214, 485140, 486060, 347985, 943377, 477906, 928850, 923843, 947330, 471938, 473557, 480681, 947860, 474008, 343514, 930817, 896764, 935280, 930560, 889426, 927655, 913385, 924374, 901205,
338347, 938735, 934316, 487508, 919690, 930649, 475894, 899745, 314259, 941785, 331822, 931341, 475450, 949548, 486718, 918482, 901565, 897251, 483149, 330953, 931831, 900583, 933859, 476911, 943703,
476838, 950713, 898329, 490781, 937038, 943386, 353053, 929678, 488135, 936633, 485357, 918675, 476936, 471533, 936262, 893297, 475526, 922868, 924783, 482439, 933676, 924131, 480001, 479983, 931792,
488379, 337708, 475296, 948686, 473448, 484701, 905807, 932318, 934977, 487440, 926439, 479746, 930712, 319526, 932197, 930658, 948747, 937922, 897047, 331566, 926241, 321615, 920320, 898662, 934176,
334030, 927870, 916249, 482185, 483933, 927279, 906119, 928955, 347510, 340509, 929307, 930412, 919476, 481692, 490641, 921260, 494400, 474999, 919443, 916237, 478524, 923071, 324311, 476550, 947238,
949919, 900123, 475305, 479706, 359012, 496623, 919355, 478323, 919477, 481211, 914329, 326131, 943349, 474954

Regulon: 478997 targets
